Organism: Homo sapiens
Category: Metabolite Pathway / Metabolic

Summary:
10-Methyltetradecanoylcarnitine is an acylcarnitine. The general role of acylcarnitines is to transport acyl-groups, organic acids and fatty acids, from the cytoplasm into the mitochondria so that they can be broken down to produce energy. As part of this process, 10-methyltetradecanoic acid is first transported into the cell via the long-chain fatty acid transport protein 1 (FATP1). Once inside the cell it undergoes a reaction to form an acyl-CoA derivative called 10-methyltetradecanoyl-CoA. This reaction is facilitated by the long-chain fatty-acid CoA ligase 1 protein, which adds a CoA moiety to appropriate acyl groups. Many acyl-CoA groups will then further react with other zwitterionic compounds such as carnitine (to form acylcarnitines) and amino acids (to form acyl amides). The carnitine needed to form acylcarnitines inside the cell is transported into the cell by the organic cation/carnitine transporter 2. In forming an acylcarnitine derivative, 10-methyltetradecanoyl-CoA reacts with L-carnitine to form 10-methyltetradecanoylcarnitine. This reaction is catalyzed by carnitine O-palmitoyltransferase. This enzyme resides in the mitochondrial outer membrane. While this reaction takes place, the 10-methyltetradecanoylcarnitine is moved into the mitochondrial intermembrane space. Following the reaction, the newly synthesized acylcarnitine is transported into the mitochondrial matrix by a mitochondrial carnitine/acylcarnitine carrier protein found in the mitochondrial inner membrane. Once in the matrix, 10-methyltetradecanoylcarnitine can react with the carnitine O-palmitoyltransferase 2 enzyme found in the mitochondrial inner membrane to once again form 10-methyltetradecanoyl-CoA and L-carnitine. 10-Methyltetradecanoyl-CoA then enters into the mitochondrial beta-oxidation pathway to form aceytl-CoA. Acetyl-CoA can go on to enter the TCA cycle, or it can react with L-carnitine to form L-acetylcarnitine in a reaction catalyzed by Carnitine O-acetyltransferase. This reaction can occur in both directions, and L-acetylcarnitine and CoA can react to form acetyl-CoA and L-carnitine in certain circumstances. Finally, acetyl-CoA in the cytosol can be catalyzed by acetyl-CoA carboxylase 1 to form malonyl-CoA, which inhibits the action of carnitine O-palmitoyltransferase 1, thereby preventing 10-methyltetradecanoylcarnitine from forming and thereby preventing it from being transported into the mitochondria.

Reactions among these elements:
1. Malonyl-CoA => Acetyl-CoA + Carbon dioxide; enzyme: Malonyl-CoA decarboxylase, mitochondrial (MLYCD)
2. Acetyl-CoA + L-Carnitine <=> L-Acetylcarnitine + Coenzyme A; enzyme: Carnitine O-acetyltransferase (CRAT)
3. L-Acetylcarnitine + L-Carnitine => Acetyl-CoA + Coenzyme A; enzyme: Carnitine O-acetyltransferase (CRAT)
4. Acetyl-CoA => Malonyl-CoA; enzyme: Acetyl-CoA carboxylase 1 (ACACA)

Proteins:
Carnitine O-palmitoyltransferase 1, liver isoform (CPT1A, P50416); Long-chain fatty acid transport protein 1 (SLC27A1, Q6PCB7); Mitochondrial carnitine/acylcarnitine carrier protein (SLC25A20, O43772); Long-chain-fatty-acid--CoA ligase 1 (ACSL1, P33121); Acetyl-CoA carboxylase 1 (ACACA, Q13085); Malonyl-CoA decarboxylase, mitochondrial (MLYCD, O95822); Carnitine O-palmitoyltransferase 2, mitochondrial (CPT2, P23786); Carnitine O-acetyltransferase (CRAT, P43155); Transporter

Genes in the diagram:
SLC22A5

Compounds and other labels in the diagram:
Acetyl-CoA; Adenosine monophosphate; Adenosine triphosphate; Biotin; Carbon dioxide; Coenzyme A; Fatty Acids; L-Acetylcarnitine; L-Carnitine; Magnesium; Malonyl-CoA; Manganese; Pyrophosphate

References:
PMID 1607358, PMID 8584017, PMID 14702039, PMID 12189492, PMID 7892212

Pathway: Acylcarnitine 10-Methyltetradecanoylcarnitine (SMP0123627, PW125083)